Organism: Cognatiyoonia koreensis. Proteins placed by automatic annotation (unreviewed entries).

Other members. Genes: SAMN04488515_0172 (A0A1I0MRH1)

Pathway: acetoin degradation (ketone degradation) in Cognatiyoonia koreensis.
